Peptidoglycan biosynthesis in Ereboglobus luteus

Class: Cell wall biogenesis. Proteins placed by automatic annotation (unreviewed entries).

Member: D-alanine--D-alanine ligase (EC 6.3.2.4). Genes: ddl (CKA38_00750, A0A2U8DZE3)
  2 D-alanine + ATP = D-alanyl-D-alanine + ADP + phosphate + H(+) [RHEA:11224]
Member: UDP-N-acetylmuramate dehydrogenase (EC 1.3.1.98). Genes: murB (CKA38_00745, A0A2U8E076)
  UDP-N-acetyl-alpha-D-muramate + NADP(+) = UDP-N-acetyl-3-O-(1-carboxyvinyl)-alpha-D-glucosamine + NADPH + H(+) [RHEA:12248]
Member: UDP-N-acetylmuramoyl-L-alanine--D-glutamate ligase (EC 6.3.2.9). Genes: murD (CKA38_00725, A0A2U8DZC9)
  UDP-N-acetyl-alpha-D-muramoyl-L-alanine + D-glutamate + ATP = UDP-N-acetyl-alpha-D-muramoyl-L-alanyl-D-glutamate + ADP + phosphate + H(+) [RHEA:16429]
Member: UDP-N-acetylmuramoyl-L-alanyl-D-glutamate--2,6-diaminopimelate ligase (EC 6.3.2.13). Genes: murE (CKA38_00705, A0A2U8DZU8)
  UDP-N-acetyl-alpha-D-muramoyl-L-alanyl-D-glutamate + meso-2,6-diaminopimelate + ATP = UDP-N-acetyl-alpha-D-muramoyl-L-alanyl-gamma-D-glutamyl-meso-2,6-diaminopimelate + ADP + phosphate + H(+) [RHEA:23676]
Member: phospho-N-acetylmuramoyl-pentapeptide-transferase (EC 2.7.8.13). Genes: mraY (CKA38_00720, A0A2U8DZD3)
  UDP-N-acetyl-alpha-D-muramoyl-L-alanyl-gamma-D-glutamyl-meso-2,6-diaminopimeloyl-D-alanyl-D-alanine + di-trans,octa-cis-undecaprenyl phosphate = di-trans,octa-cis-undecaprenyl diphospho-N-acetyl-alpha-D-muramoyl-L-alanyl-D-glutamyl-meso-2,6-diaminopimeloyl-D-alanyl-D-alanine + UMP [RHEA:28386]
Member: undecaprenyldiphospho-muramoylpentapeptide beta-N-acetylglucosaminyltransferase (EC 2.4.1.227). Genes: murG (CKA38_00740, A0A2U8DZI7)
  di-trans,octa-cis-undecaprenyl diphospho-N-acetyl-alpha-D-muramoyl-L-alanyl-D-glutamyl-meso-2,6-diaminopimeloyl-D-alanyl-D-alanine + UDP-N-acetyl-alpha-D-glucosamine = di-trans,octa-cis-undecaprenyl diphospho-[N-acetyl-alpha-D-glucosaminyl-(1->4)]-N-acetyl-alpha-D-muramoyl-L-alanyl-D-glutamyl-meso-2,6-diaminopimeloyl-D-alanyl-D-alanine + UDP + H(+) [RHEA:31227]
Other members. Genes: mviN (CKA38_00955, A0A2U8DZI4), CKA38_02005 (A0A2U8E038), CKA38_11365 (A0A2U8E4G8), CKA38_13275 (A0A2U8E584)
